Folate Metabolism in Ruminobacter amylophilus DSM 1361
Subsystem of EMBL GEMs Ruminobacter amylophilus DSM 1361, a genome-scale metabolic model of Ruminobacter amylophilus DSM 1361. It holds 10 reactions and 7 genes.
The model file names no subsystems; reactions are grouped by the subsystem or pathway that their identifiers have in BiGG, VMH, KEGG or MetaCyc, so a group may be only a fragment of its pathway.

1. Glycolaldehyde dehydrogenase (GCALDD), EC 1.2.1.21
   Glycolaldehyde + H2O + Nicotinamide adenine dinucleotide → Glycolate + 2 H+ + Nicotinamide adenine dinucleotide - reduced  (cytosol)

2. 2-amino-4-hydroxy-6-hydroxymethyldihydropteridine diphosphokinase (HPPK)
   ATP + 2 Amino 4 hydroxy 6 hydroxymethyl 7 8 dihydropteridine → AMP + H+ + 2 Amino 4 hydroxy 6 hydroxymethyl 7 8 dihydropteridine diphosphate  (cytosol)
   Genes: WP_093139868.1

3. Dihydropteroate synthase (FOLD3), EC 2.5.1.15
   4-Aminobenzoate + 2 Amino 4 hydroxy 6 hydroxymethyl 7 8 dihydropteridine diphosphate → Dihydropteroate + Diphosphate  (cytosol)
   Genes: WP_084155499.1 or WP_093139868.1

4. Methylenetetrahydrofolate dehydrogenase (NADP) (MTHFD), EC 1.5.1.5
   5,10-Methylenetetrahydrofolate + Nicotinamide adenine dinucleotide phosphate ⇌ 5,10-Methenyltetrahydrofolate + Nicotinamide adenine dinucleotide phosphate - reduced  (cytosol)
   Genes: WP_031578343.1

5. Methenyltetrahydrofolate cyclohydrolase (MTHFC), EC 3.5.4.9
   H2O + 5,10-Methenyltetrahydrofolate ⇌ 10-Formyltetrahydrofolate + H+  (cytosol)
   Genes: WP_031578343.1

6. Formyltetrahydrofolate deformylase (FTHFD), EC 3.5.1.10
   10-Formyltetrahydrofolate + H2O → Formate + H+ + 5,6,7,8-Tetrahydrofolate  (cytosol)
   Genes: WP_093142491.1

7. Tetrahydrofolate aminomethyltransferase (THFAT), EC 2.1.2.10
   H2O + 5,10-Methenyltetrahydrofolate → 5-Formyltetrahydrofolate + H+  (cytosol)
   Genes: WP_031579992.1

8. Aminomethyltransferase (FOMETRi), EC 2.1.2.10
   5-Formyltetrahydrofolate + H+ → H2O + 5,10-Methenyltetrahydrofolate  (cytosol)
   Genes: WP_031578909.1

9. 5,10-methylenetetrahydrofolate reductase (NADH) (MTHFR2), EC 1.5.1.20
   2 H+ + 5,10-Methylenetetrahydrofolate + Nicotinamide adenine dinucleotide - reduced → 5-Methyltetrahydrofolate + Nicotinamide adenine dinucleotide  (cytosol)
   Genes: WP_093141378.1

10. 5,10-methylenetetrahydrofolate reductase (NADH) (MTHFR2_1), EC 1.5.1.20
   H+ + 5,10-Methylenetetrahydrofolate + Nicotinamide adenine dinucleotide - reduced → 5-Methyltetrahydrofolate + Nicotinamide adenine dinucleotide  (cytosol)
   Genes: WP_093141378.1

Genes: WP_084155499.1, WP_093139868.1, WP_031578909.1, WP_093142491.1, WP_031578343.1, WP_093141378.1, WP_031579992.1